FMN biosynthesis in Companilactobacillus tucceti DSM 20183

Class: Cofactor biosynthesis. Proteins placed by automatic annotation (unreviewed entries).

Sub-pathway: FMN from riboflavin (ATP route)
Step 1 of 1: riboflavin kinase (EC 2.7.1.26); FAD synthase (EC 2.7.7.2). Genes: FC72_GL000151 (A0A0R1J3Y0)
  riboflavin + ATP = FMN + ADP + H(+) [RHEA:14357]
  FMN + ATP + H(+) = FAD + diphosphate [RHEA:17237]
